# Protein biosynthesis > mRNA quality control > NGD No-Go Decay > Ribosome-associated Quality Control (RQC) complex > component RQC2

Organism: Trifolium pratense
Source: MapMan bin assignment (PLAZA 5.0)

Genes assigned to this bin (1):
- TPR.G10113

Identifier: 17.3.3.2.3
Parent bin: Protein biosynthesis > mRNA quality control > NGD No-Go Decay > Ribosome-associated Quality Control (RQC) complex
